Pathway: Betalain biosynthesis - Bidens hawaiensis
KEGG pathway bhw00965
Organism: Bidens hawaiensis (Eukaryotes > Plants > Eudicots > Daisy family)
Genes are placed on KEGG's reference pathway by orthology. The organism may not use every step.
Only part of this genome's gene assignments is listed here.
Class: Metabolism > Biosynthesis of other secondary metabolites

Betalains are water-soluble nitrogen-containing pigments that are present in plants belonging to the order Caryophyllales (such as cactus and amaranth families) and in higher fungi. They contain betalamic acid as the chromophore and are classified into two types: betacyanins and betaxanthins. Betacyanins contain a cyclo-DOPA residue and exhibit red/violet coloration, while betaxanthins contain different amino acids or amino side chains and exhibit a yellow/orange coloration. The condensation of betalamic acid with amino acids (including cyclo-DOPA or amines) in plants is a spontaneous reaction, not an enzyme-catalyzed reaction.

## Reactions
  3,4-Dihydroxy-L-phenylalanine => 4,5-seco-Dopa. 3,4-Dihydroxy-L-phenylalanine + Oxygen <=> 4,5-seco-Dopa (R08836, EC 1.13.11.-). Catalysed by 4,5-DOPA dioxygenase extradiol: 143613926.
  3,4-Dihydroxy-L-phenylalanine => Dopamine. 3,4-Dihydroxy-L-phenylalanine <=> Dopamine + CO2 (R02080, EC 4.1.1.28). Catalysed by aromatic-L-amino-acid/L-tryptophan decarboxylase: 143600992.
